# Predicted complex AUNIP-BCS1L-NRP1
Organism: Homo sapiens
Complex Portal accession: CPX-12086

Components:
1. NRP1 (Neuropilin-1, UniProt O14786)
2. AUNIP (Aurora kinase A- and ninein-interacting protein, UniProt Q9H7T9)
3. BCS1L (Mitochondrial chaperone BCS1, UniProt Q9Y276)

hu.MAP: huMAP3_05688.1
Evidence: machine learning method evidence used in automatic assertion (ECO:0008004)